# MAPK signaling pathway - yeast - Scheffersomyces stipitis
KEGG pathway pic04011
Organism: Scheffersomyces stipitis (Eukaryotes > Fungi > Ascomycetes > Pichiomycetes)
Projected from a reference pathway through KEGG orthologs, so not all of it need apply to this organism.
Class: Environmental Information Processing > Signal transduction

The S. cerevisiae genome encodes multiple MAP kinase orthologs. One (Fus3) mediates cellular response to peptide pheromones. Another (Kss1) permits adjustment to nutrient limiting conditions. A third (Hog1) is necessary for survival under hyperosmotic conditions. A fourth (Slt2/Mpk1) is required for repair of injuries to the cell wall. As in mammalian cells, these pathways consist of a conserved module in which three kinases phosphorylate each other in sequence. The MAPK is phosphorylated by the MAPK/ERK kinase (MAPKK/MEK), which is itself phosphorylated by a MEK kinase (MAPKKK/MEKK).

Interactions and regulation (reference wiring, genes placed by orthology):
  PICST_48016 [MFAL] activates PICST_48085 [STE2].
  PICST_48085 [STE2] activates PICST_35327 [GPA1].
  PICST_35327 [GPA1] dissociates from PICST_60945 [GNB1].
  PICST_60945 [GNB1] activates PICST_33957 [FAR1] and the complex of CST20 + PICST_82371 [CLA4].
  PICST_33957 [FAR1] binds PICST_91075 [CDC24].
  PICST_91075 [CDC24] activates CDC42.
  CDC42 activates the complex of CST20 + PICST_82371 [CLA4] and PICST_69620 [BNI1].
  YCK2/YCK1 inhibits PICST_48085 [STE2] and STE3 by phosphorylation.
  STE3 activates PICST_35327 [GPA1].
  PICST_65602 [NEDD4] inhibits PICST_48085 [STE2] and STE3 by ubiquitination.
  PICST_36268 [SST2] inhibits PICST_35327 [GPA1].
  RGA1 inhibits CDC42.
  PICST_66478 [BEM3] inhibits CDC42.
  BEM1 binds CDC42, the complex of CST20 + PICST_82371 [CLA4] and PICST_91075 [CDC24].
  CST20 activates PICST_67318 [STE11] by phosphorylation.
  PICST_67318 [STE11] activates STE7 by phosphorylation.
  STE7 activates ERK1/PICST_33003 [ERK] by phosphorylation.
  ERK1/PICST_33003 [ERK] activates PICST_69620 [BNI1], PICST_84653 [STE12] and PICST_33957 [FAR1] by phosphorylation.
  PICST_33957 [FAR1] inhibits CDC28.
  PICST_84653 [STE12] binds MCM1.
  PICST_39840 [STE50] binds PICST_67318 [STE11].
  PTP2 inhibits ERK1/PICST_33003 [ERK] by dephosphorylation.
  CPP1 inhibits ERK1/PICST_33003 [ERK] by dephosphorylation.
  WSC1 activates ROM2.
  CDC42 activates the complex of PICST_82371 [CLA4] + CST20.
  CDC42 binds PICST_39840 [STE50].
  The complex of PICST_82371 [CLA4] + CST20 activates PICST_67318 [STE11] by phosphorylation.
  CDC42 activates CST20.
  PICST_39840 [STE50] activates PICST_67318 [STE11].

Genes:
  PICST_48016: mating factor alpha precursor [K11234]
  PICST_48085: fungal pheromone mating factor STE2G-protein-coupled receptor [K11213]
  STE3 (PICST_37890): a-factor receptor [K04627]
  YCK2 (PICST_65270): casein kinase I [K02218; EC 2.7.11.1]
  YCK1 (PICST_89119): casein kinase I [K02218; EC 2.7.11.1]
  PICST_65602: predicted protein [K10591; EC 2.3.2.26]
  PICST_35327: guanine nucleotide-binding protein alpha subunit [K19860]
  PICST_60945: predicted protein [K04536]
  PICST_36268: predicted protein [K19838]
  PICST_91075: predicted protein [K11236]
  CDC42 (PICST_35277): Cell division control protein 42 homolog [K04393]
  RGA1 (PICST_66424): Rho-type GTPase-activating protein [K19839]
  PICST_66478: predicted protein [K19840]
  BEM1 (PICST_80106): Bud Emergence Mediator [K11237]
  CST20 (PICST_84188): serine/threonine kinase [K04409; EC 2.7.11.1]
  PICST_82371: Serine/threonine-protein kinase [K19833; EC 2.7.11.1]
  PICST_69620: regulator of budding [K11238]
  PICST_67318: predicted protein [K11228; EC 2.7.11.25]
  PICST_39840: predicted protein [K19841]
  STE7 (PICST_33851): Serine/threonine-protein kinase STE7 homolog [K11226; EC 2.7.12.2]
  PICST_33003: serine/threonine protein kinase [K04371; EC 2.7.11.24]
  ERK1 (PICST_38082): Extracellular signal-regulated kinase 1 (ERK1) (MAP kinase 1) (MAPK 1) [K04371; EC 2.7.11.24]
  PTP2 (PICST_80995): protein tyrosine phosphatase [K19806; EC 3.1.3.48]
  CPP1 (PICST_88742): tyrosine-protein phosphatase [K11240; EC 3.1.3.48]
  PICST_84653: STE-like transcription factor [K11215]
  MCM1 (PICST_67950): transcription factor of the MADS box family [K12412]
  PICST_33957: predicted protein [K06652]
  CDC28 (PICST_90135): cell division control protein [K04563; EC 2.7.11.22]
  WSC1 (PICST_67502): beta-1,6-N-acetylglucosaminyltransferase, contains WSC domain [K11244]
  ROM2 (PICST_42612): Gdp-GTP Exchange Protein (GEP) for the Rho1p Small GTP-binding Protein [K19842]
  PICST_61902: GDP GTP exchange factor [K19843]
  STT4 (PICST_79239): phosphatidylinositol-4- kinase involved in protein kinase [K00888; EC 2.7.1.67]
